phosphatidylglycerol biosynthesis I (plastidic)

Organism: Rhodobacter sphaeroides 2.4.1
Source: GCF_000012905Cyc 28.1 (computationally predicted pathway/genome database)

Reactions in order:
[CDP-diacylglycerol biosynthesis II]
1. glycerone phosphate + NAD(P)H + H+ => sn-glycerol 3-phosphate + NAD(P)+ (EC 1.1.1.94; GLYC3PDEHYDROGBIOSYN-RXN)
   enzyme: Putative glycerol-3-phosphate dehydrogenase (NAD(P)+), encoded by RSP_1510
2. an acyl-[acyl-carrier protein] + sn-glycerol 3-phosphate => a 2-lysophosphatidate + a soluble [acyl-carrier protein] (EC 2.3.1.15; RXN-10462)
   enzyme: phosphate:acyl-(acyl carrier protein) acyltransferase, encoded by plsX (RSP_2613)
   enzyme: acyl-phosphate glycerol-3-phosphate acyltransferase, encoded by RSP_1004
3. an acyl-[acyl-carrier protein] + a 2-lysophosphatidate => a phosphatidate + a soluble [acyl-carrier protein] (EC 2.3.1.51; 1-ACYLGLYCEROL-3-P-ACYLTRANSFER-RXN)
   enzyme: lyso-ornithine lipid acyltransferase, encoded by RSP_3827
   enzyme: Phospholipid/glycerol acyltransferase, encoded by RSP_0735
4. CTP + a phosphatidate + H+ => a CDP-diacylglycerol + diphosphate (EC 2.7.7.41; CDPDIGLYSYN-RXN)
   enzyme: Phosphatidate cytidylyltransferase, encoded by cdsA (RSP_2708)
5. a CDP-diacylglycerol + sn-glycerol 3-phosphate => CMP + a phosphatidylglycerophosphate + H+ (EC 2.7.8.5; PHOSPHAGLYPSYN-RXN)
   enzyme: Phosphatidylglycerol phosphate synthase, encoded by pgsA (RSP_1073)
   enzyme: Phosphatidylglycerophosphate synthase, encoded by RSP_0198
6. a phosphatidylglycerophosphate + H2O => a phosphatidylglycerol + phosphate (EC 3.1.3.27; PGPPHOSPHA-RXN)
   enzyme: Putative Phosphatidylglycerophosphatase A, encoded by pgpA (RSP_2834)

Genes (9): RSP_1510, plsX, RSP_1004, RSP_3827, RSP_0735, cdsA, pgsA, RSP_0198, pgpA

Identifier: PWY4FS-7
Pathway class: Phosphatidylglycerol Biosynthesis
Sub-pathways: CDP-diacylglycerol biosynthesis II
Evidence: computational
